A KEGG organism pathway
Organism: Deinococcus puniceus (Prokaryotes > Bacteria > Deinococcota > Deinococcus)
The steps and any description are KEGG's general ones. This genome's genes are matched to them by orthology.

Reaction sequence 1:
1. alpha-D-Glucose => alpha-D-Glucose 6-phosphate. ATP + alpha-D-Glucose <=> ADP + alpha-D-Glucose 6-phosphate (R01786, EC 2.7.1.2). Catalysed by glucokinase: SU48_01495. Alternatively: Polyphosphate + alpha-D-Glucose <=> Polyphosphate + alpha-D-Glucose 6-phosphate (R02189, EC 2.7.1.63). Catalysed by polyphosphate glucokinase: SU48_03680.
2. alpha-D-Glucose 6-phosphate <=> D-Fructose 6-phosphate (R13199, EC 5.3.1.9). Catalysed by glucose-6-phosphate isomerase: pgi (SU48_07815).
3. D-Fructose 6-phosphate => D-Fructose 1,6-bisphosphate. ATP + D-Fructose 6-phosphate <=> ADP + D-Fructose 1,6-bisphosphate (R00756, EC 2.7.1.11). Catalysed by 6-phosphofructokinase 1: SU48_06810.
4. D-Fructose 1,6-bisphosphate <=> Glycerone phosphate + D-Glyceraldehyde 3-phosphate (R01068, EC 4.1.2.13). Catalysed by fructose-bisphosphate aldolase, class II: kbaY (SU48_01800).
5. Glycerone phosphate <=> D-Glyceraldehyde 3-phosphate. D-Glyceraldehyde 3-phosphate <=> Glycerone phosphate (R01015, EC 5.3.1.1). Catalysed by triosephosphate isomerase (TIM): SU48_07110.
6. D-Glyceraldehyde 3-phosphate <=> 3-Phospho-D-glyceroyl phosphate. D-Glyceraldehyde 3-phosphate + Orthophosphate + NAD+ <=> 3-Phospho-D-glyceroyl phosphate + NADH + H+ (R01061, EC 1.2.1.12). Catalysed by glyceraldehyde 3-phosphate dehydrogenase (phosphorylating): SU48_07125.
7. 3-Phospho-D-glyceroyl phosphate <=> 3-Phospho-D-glycerate. ATP + 3-Phospho-D-glycerate <=> ADP + 3-Phospho-D-glyceroyl phosphate (R01512, EC 2.7.2.3). Catalysed by phosphoglycerate kinase: pgk (SU48_07120).
8. 3-Phospho-D-glycerate <=> 2-Phospho-D-glycerate. 2-Phospho-D-glycerate <=> 3-Phospho-D-glycerate (R01518, EC 5.4.2.11, 5.4.2.12). Catalysed by 2,3-bisphosphoglycerate-dependent phosphoglycerate mutase: SU48_08770; 2,3-bisphosphoglycerate-dependent phosphoglycerate mutase: SU48_12415; 2,3-bisphosphoglycerate-independent phosphoglycerate mutase: SU48_00800.
9. 2-Phospho-D-glycerate <=> Phosphoenolpyruvate. 2-Phospho-D-glycerate <=> Phosphoenolpyruvate + H2O (R00658, EC 4.2.1.11). Catalysed by enolase 1/2/3: eno (SU48_00450).
10. Phosphoenolpyruvate => Pyruvate. ATP + Pyruvate <=> ADP + Phosphoenolpyruvate (R00200, EC 2.7.1.40). Catalysed by pyruvate kinase: SU48_00455.

Reaction sequence 2:
1. Oxaloacetate => Phosphoenolpyruvate. ATP + Oxaloacetate <=> ADP + Phosphoenolpyruvate + CO2 (R00341, EC 4.1.1.49). Catalysed by phosphoenolpyruvate carboxykinase (ATP): SU48_04470.
2. Phosphoenolpyruvate <=> 2-Phospho-D-glycerate. Reaction R00658 (eno), as in step 9 of reaction sequence 1.
3. 2-Phospho-D-glycerate <=> 3-Phospho-D-glycerate. Reaction R01518 (SU48_08770, SU48_12415, SU48_00800), as in step 8 of reaction sequence 1.
4. 3-Phospho-D-glycerate <=> 3-Phospho-D-glyceroyl phosphate. Reaction R01512 (pgk), as in step 7 of reaction sequence 1.
5. 3-Phospho-D-glyceroyl phosphate <=> D-Glyceraldehyde 3-phosphate. Reaction R01061 (SU48_07125), as in step 6 of reaction sequence 1.
6. D-Glyceraldehyde 3-phosphate <=> Glycerone phosphate. Reaction R01015 (SU48_07110), as in step 5 of reaction sequence 1.
7. Glycerone phosphate + D-Glyceraldehyde 3-phosphate <=> D-Fructose 1,6-bisphosphate. Reaction R01068 (kbaY), as in step 4 of reaction sequence 1.
8. D-Fructose 1,6-bisphosphate => D-Fructose 6-phosphate. D-Fructose 1,6-bisphosphate + H2O <=> D-Fructose 6-phosphate + Orthophosphate (R00762, EC 3.1.3.11). Catalysed by fructose-1,6-bisphosphatase II: SU48_11945.

Reaction sequence 3:
1. Pyruvate + Thiamin diphosphate => 2-(alpha-Hydroxyethyl)thiamine diphosphate. Pyruvate + Thiamin diphosphate <=> 2-(alpha-Hydroxyethyl)thiamine diphosphate + CO2 (R00014, EC 1.2.4.1). Catalysed by pyruvate dehydrogenase E1 component subunit alpha: SU48_03775; pyruvate dehydrogenase E1 component subunit beta: SU48_03770; pyruvate dehydrogenase E1 component: SU48_10585.
2. 2-(alpha-Hydroxyethyl)thiamine diphosphate + Enzyme N6-(lipoyl)lysine <=> [Dihydrolipoyllysine-residue acetyltransferase] S-acetyldihydrolipoyllysine + Thiamin diphosphate (R03270, EC 1.2.4.1). Catalysed by pyruvate dehydrogenase E1 component subunit alpha: SU48_03775; pyruvate dehydrogenase E1 component subunit beta: SU48_03770; pyruvate dehydrogenase E1 component: SU48_10585.
3. [Dihydrolipoyllysine-residue acetyltransferase] S-acetyldihydrolipoyllysine <=> Acetyl-CoA + Enzyme N6-(dihydrolipoyl)lysine. Acetyl-CoA + Enzyme N6-(dihydrolipoyl)lysine <=> CoA + [Dihydrolipoyllysine-residue acetyltransferase] S-acetyldihydrolipoyllysine (R02569, EC 2.3.1.12). Catalysed by pyruvate dehydrogenase E2 component (dihydrolipoyllysine-residue acetyltransferase): SU48_10580.
* Alternative to steps 1-3: Pyruvate => Acetyl-CoA. Pyruvate + CoA + NAD+ <=> Acetyl-CoA + CO2 + NADH + H+ (R00209, EC 1.2.1.104). Catalysed by pyruvate dehydrogenase E1 component subunit alpha: SU48_03775; pyruvate dehydrogenase E1 component subunit beta: SU48_03770; pyruvate dehydrogenase E1 component: SU48_10585; dihydrolipoyl dehydrogenase: SU48_00710, SU48_13295; pyruvate dehydrogenase E2 component (dihydrolipoyllysine-residue acetyltransferase): SU48_10580.
4. Enzyme N6-(dihydrolipoyl)lysine <=> Enzyme N6-(lipoyl)lysine. Enzyme N6-(dihydrolipoyl)lysine + NAD+ <=> Enzyme N6-(lipoyl)lysine + NADH + H+ (R07618, EC 1.8.1.4). Catalysed by dihydrolipoyl dehydrogenase: SU48_00710, SU48_13295.

Further reactions:
* alpha-D-Glucose <=> beta-D-Glucose (R01602, EC 5.1.3.3). Catalysed by aldose 1-epimerase: SU48_11040.
* beta-D-Glucose => beta-D-Glucose 6-phosphate. ATP + beta-D-Glucose <=> ADP + beta-D-Glucose 6-phosphate (R01600, EC 2.7.1.2). Catalysed by glucokinase: SU48_01495.
* beta-D-Glucose => beta-D-Glucose 6-phosphate. Polyphosphate + beta-D-Glucose <=> Polyphosphate + beta-D-Glucose 6-phosphate (R02187, EC 2.7.1.63). Catalysed by polyphosphate glucokinase: SU48_03680.
* alpha-D-Glucose 6-phosphate <=> beta-D-Glucose 6-phosphate (R02739, EC 5.3.1.9). Catalysed by glucose-6-phosphate isomerase: pgi.
* alpha-D-Glucose 6-phosphate <=> beta-D-Fructose 6-phosphate (R02740, EC 5.3.1.9). Catalysed by glucose-6-phosphate isomerase: pgi.
* Acetate => Acetyl-CoA. ATP + Acetate + CoA <=> AMP + Diphosphate + Acetyl-CoA (R00235, EC 6.2.1.1). Catalysed by acetyl-CoA synthetase: SU48_11620.
* Acetaldehyde <=> Acetate. Acetaldehyde + NAD+ + H2O <=> Acetate + NADH + H+ (R00710, EC 1.2.1.3). Catalysed by aldehyde dehydrogenase (NAD+): SU48_13485.
* (S)-Lactate <=> Pyruvate. (S)-Lactate + NAD+ <=> Pyruvate + NADH + H+ (R00703, EC 1.1.1.27). Catalysed by L-lactate dehydrogenase: SU48_03300.
* D-Glucose 1-phosphate <=> alpha-D-Glucose 6-phosphate (R00959, EC 5.4.2.2). Catalysed by phosphoglucomutase: SU48_11485.

Compounds on the reference map, across all species:
Pyruvate; Acetyl-CoA; D-Glucose; Acetate; Oxaloacetate; Thiamin diphosphate; Phosphoenolpyruvate; Acetaldehyde; D-Fructose 6-phosphate; D-Glucose 1-phosphate; Glycerone phosphate; D-Glyceraldehyde 3-phosphate; (S)-Lactate; 3-Phospho-D-glycerate; beta-D-Glucose; 3-Phospho-D-glyceroyl phosphate; alpha-D-Glucose; D-Fructose 1,6-bisphosphate; Ethanol; 2-Phospho-D-glycerate; alpha-D-Glucose 6-phosphate; 2,3-Bisphospho-D-glycerate; beta-D-Glucose 6-phosphate; Salicin; 2-(alpha-Hydroxyethyl)thiamine diphosphate; Arbutin; Arbutin 6-phosphate; Salicin 6-phosphate; Enzyme N6-(lipoyl)lysine; Enzyme N6-(dihydrolipoyl)lysine; [Dihydrolipoyllysine-residue acetyltransferase] S-acetyldihydrolipoyllysine

The pathway described above: Glycolysis / Gluconeogenesis - Deinococcus puniceus
KEGG pathway dpu00010
Class: Metabolism > Carbohydrate metabolism

Glycolysis is the process of converting glucose into pyruvate and generating small amounts of ATP (energy) and NADH (reducing power). It is a central pathway that produces important precursor metabolites: six-carbon compounds of glucose-6P and fructose-6P and three-carbon compounds of glycerone-P, glyceraldehyde-3P, glycerate-3P, phosphoenolpyruvate, and pyruvate. Acetyl-CoA, another important precursor metabolite, is produced by oxidative decarboxylation of pyruvate. When the enzyme genes of this pathway are examined in completely sequenced genomes, the reaction steps of three-carbon compounds from glycerone-P to pyruvate form a conserved core module, which is found in almost all organisms and which sometimes contains operon structures in bacterial genomes. Gluconeogenesis is a synthesis pathway of glucose from noncarbohydrate precursors. It is essentially a reversal of glycolysis with minor variations of alternative paths.

Modules complete in this genome:
* Glycolysis, core module involving three-carbon compounds (M00002)
* Gluconeogenesis, oxaloacetate => fructose-6P (M00003)
* Glycolysis (Embden-Meyerhof pathway), glucose => pyruvate (M00001)
* Pyruvate oxidation, pyruvate => acetyl-CoA (M00307)

Related pathways:
* Citrate cycle (TCA cycle); Pentose phosphate pathway; Starch and sucrose metabolism; Pyruvate metabolism; Propanoate metabolism; Carbon fixation by Calvin cycle
